Pathway: Melanoma - Budorcas taxicolor (takin)
KEGG pathway btax05218
Organism: Budorcas taxicolor (takin) (Eukaryotes > Animals > Mammals > Artiodactyla)
Projected from a reference pathway through KEGG orthologs, so not all of it need apply to this organism.
Class: Human Diseases > Cancer: specific types

Melanoma is a form of skin cancer that has a poor prognosis and which is on the rise in Western populations. Melanoma arises from the malignant transformation of pigment-producing cells, melanocytes. The only known environmental risk factor is exposure to ultraviolet (UV) light and in people with fair skin the risk is greatly increased. Melanoma pathogenesis is also driven by genetic factors. Oncogenic NRAS mutations activate both effector pathways Raf-MEK-ERK and PI3K-Akt. The Raf-MEK-ERK pathway may also be activated via mutations in the BRAF gene. The PI3K-Akt pathway may be activated through loss or mutation of the inhibitory tumor suppressor gene PTEN. These mutations arise early during melanoma pathogenesis and are preserved throughout tumor progression. Melanoma development has been shown to be strongly associated with inactivation of the p16INK4a/cyclin dependent kinases 4 and 6/retinoblastoma protein (p16INK4a/CDK4,6/pRb) and p14ARF/human double minute 2/p53 (p14ARF/HMD2/p53) tumor suppressor pathways. MITF and TP53 are implicated in further melanoma progression.

Interactions and regulation (reference wiring, genes placed by orthology):
BRAF activates MAP2K1/MAP2K2 by phosphorylation.
MAP2K1/MAP2K2 activates MAPK3/MAPK1 by phosphorylation.
MAPK3/MAPK1 induces expression of CCND1 and CDK4.
EGF group (EGF, FGF1, FGF2, FGF6, FGF5, FGF22, FGF17, FGF7, FGF9, FGF10, FGF18, FGF8, FGF20, FGF4, FGF3, FGF16, FGF19, FGF21, FGF23, PDGFA, PDGFB, PDGFD, PDGFC, IGF1, HGF) activates EGFR group (EGFR, FGFR1, PDGFRA, IGF1R, PDGFRB, MET).
EGFR group activates HRAS/KRAS/NRAS.
HRAS/KRAS/NRAS activates BRAF/RAF1/ARAF and PIK3CB group (PIK3CB, PIK3CD, PIK3CA, PIK3R3, PIK3R2, PIK3R1).
PIK3CB group activates AKT3/AKT2/AKT1 via Phosphatidylinositol-3,4,5-trisphosphate.
AKT3/AKT2/AKT1 inhibits BAD.
BRAF/RAF1/ARAF activates MAP2K1/MAP2K2 by phosphorylation.
PTEN has lost its interaction with Phosphatidylinositol-3,4,5-trisphosphate.
128052529 [CDKN2A] has lost its interaction with MDM2.
MDM2 inhibits TP53/128049822 [TP53].
TP53/128049822 [TP53] induces expression of CDKN1A.
CDKN1A inhibits the complex of CDK4/CDK6 + CCND1.
The complex of CDK4/CDK6 + CCND1 phosphorylates RB1.
NRAS activates BRAF/RAF1/ARAF and PIK3CB group.
128052529 [CDKN2A] has lost its interaction with the complex of CDK4/CDK6 + CCND1.
TP53/128049822 [TP53] has lost its interaction with CDKN1A, GADD45A/GADD45B/GADD45G, BAX, BAK1, DDB2 and POLK.
E2F1/E2F2/E2F3 dissociates from RB1.

Genes:
PIK3CB (128045803): phosphatidylinositol 4,5-bisphosphate 3-kinase catalytic subunit beta isoform [K00922; EC 2.7.1.153]
PIK3CD (128061813): phosphatidylinositol 4,5-bisphosphate 3-kinase catalytic subunit delta isoform isoform X1 [K00922; EC 2.7.1.153]
PIK3CA (128068699): phosphatidylinositol 4,5-bisphosphate 3-kinase catalytic subunit alpha isoform [K00922; EC 2.7.1.153]
PTEN (128068055): phosphatidylinositol 3,4,5-trisphosphate 3-phosphatase and dual-specificity protein phosphatase PTEN [K01110; EC 3.1.3.16, 3.1.3.48, 3.1.3.67]
CDK4 (128047322): cyclin-dependent kinase 4 [K02089; EC 2.7.11.22]
CDK6 (128046639): cyclin-dependent kinase 6 [K02091; EC 2.7.11.22]
BAD (128068977): bcl2-associated agonist of cell death [K02158]
BAX (128064207): apoptosis regulator BAX [K02159]
PIK3R3 (128044474): phosphatidylinositol 3-kinase regulatory subunit gamma [K02649]
PIK3R2 (128050540): phosphatidylinositol 3-kinase regulatory subunit beta [K02649]
PIK3R1 (128066235): phosphatidylinositol 3-kinase regulatory subunit alpha [K02649]
HRAS (128068689): GTPase HRas isoform X1 [K02833]
POLK (128053849): LOW QUALITY PROTEIN: DNA polymerase kappa [K03511; EC 2.7.7.7]
EGF (128050008): LOW QUALITY PROTEIN: pro-epidermal growth factor [K04357]
FGF6 (128048008): fibroblast growth factor 6 [K04358]
FGF5 (128049947): fibroblast growth factor 5 [K04358]
FGF22 (128051703): fibroblast growth factor 22 [K04358]
FGF17 (128052704): fibroblast growth factor 17 [K04358]
FGF7 (128053785): fibroblast growth factor 7 [K04358]
FGF9 (128057718): fibroblast growth factor 9 [K04358]
FGF10 (128065968): fibroblast growth factor 10 [K04358]
FGF18 (128066262): fibroblast growth factor 18 [K04358]
FGF8 (128067938): fibroblast growth factor 8 [K04358]
FGF20 (128068355): fibroblast growth factor 20 [K04358]
FGF4 (128069166): fibroblast growth factor 4 [K04358]
FGF3 (128069196): fibroblast growth factor 3 [K04358]
FGF16 (128070322): fibroblast growth factor 16 [K04358]
PDGFA (128065733): platelet-derived growth factor subunit A isoform X1 [K04359]
EGFR (128051614): epidermal growth factor receptor isoform X1 [K04361; EC 2.7.10.1]
FGFR1 (128068375): fibroblast growth factor receptor 1 isoform X1 [K04362; EC 2.7.10.1]
PDGFRA (128049579): platelet-derived growth factor receptor alpha [K04363; EC 2.7.10.1]
BRAF (128046969): serine/threonine-protein kinase B-raf isoform X1 [K04365; EC 2.7.11.1]
RAF1 (128043403): RAF proto-oncogene serine/threonine-protein kinase isoform X1 [K04366; EC 2.7.11.1]
MAP2K1 (128054045): dual specificity mitogen-activated protein kinase kinase 1 [K04368; EC 2.7.12.2]
MAP2K2 (128050664): dual specificity mitogen-activated protein kinase kinase 2 [K04369; EC 2.7.12.2]
MAPK3 (128043958): mitogen-activated protein kinase 3 [K04371; EC 2.7.11.24]
MAPK1 (128062160): mitogen-activated protein kinase 1 [K04371; EC 2.7.11.24]
GADD45A (128044871): growth arrest and DNA damage-inducible protein GADD45 alpha [K04402]
GADD45B (128050874): growth arrest and DNA damage-inducible protein GADD45 beta [K04402]
GADD45G (128052323): growth arrest and DNA damage-inducible protein GADD45 gamma [K04402]
128049822: LOW QUALITY PROTEIN: cellular tumor antigen p53-like [K04451]
TP53 (128064672): cellular tumor antigen p53 [K04451]
AKT3 (128061491): RAC-gamma serine/threonine-protein kinase [K04456; EC 2.7.11.1]
AKT2 (128063870): RAC-beta serine/threonine-protein kinase [K04456; EC 2.7.11.1]
AKT1 (128067048): RAC-alpha serine/threonine-protein kinase [K04456; EC 2.7.11.1]
CCND1 (128069030): G1/S-specific cyclin-D1 [K04503]
IGF1R (128066571): insulin-like growth factor 1 receptor [K05087; EC 2.7.10.1]
PDGFRB (128050429): platelet-derived growth factor receptor beta isoform X1 [K05089; EC 2.7.10.1]
MET (128046469): hepatocyte growth factor receptor [K05099; EC 2.7.10.1]
PDGFD (128060743): platelet-derived growth factor D [K05450]
PDGFC (128062428): platelet-derived growth factor C [K05450]
IGF1 (128048032): insulin-like growth factor I [K05459]
HGF (128046678): hepatocyte growth factor [K05460]
CDH1 (128063421): cadherin-1 [K05689]
RB1 (128057539): retinoblastoma-associated protein isoform X1 [K06618]
E2F3 (128056580): transcription factor E2F3 [K06620]
128052529: cyclin-dependent kinase inhibitor 2A [K06621]
CDKN1A (128056953): cyclin-dependent kinase inhibitor 1 [K06625]
MDM2 (128047314): E3 ubiquitin-protein ligase Mdm2 [K06643; EC 2.3.2.27]
KRAS (128047937): GTPase KRas [K07827]
NRAS (128044537): GTPase NRas [K07828]
ARAF (128070468): serine/threonine-protein kinase A-Raf isoform X1 [K08845; EC 2.7.11.1]
E2F2 (128043619): transcription factor E2F2 [K09389]
MITF (128045635): microphthalmia-associated transcription factor [K09455]
DDB2 (128059803): DNA damage-binding protein 2 isoform X1 [K10140]
BAK1 (128056082): bcl-2 homologous antagonist/killer isoform X1 [K14021]
PDGFB (128047817): platelet-derived growth factor subunit B [K17386]
E2F1 (128058399): transcription factor E2F1 [K17454]
FGF1 (128050845): fibroblast growth factor 1 [K18496]
FGF2 (128062082): LOW QUALITY PROTEIN: fibroblast growth factor 2 [K18497]
FGF23 (128048959): fibroblast growth factor 23 [K22428]
FGF21 (128064178): fibroblast growth factor 21 [K22429]
FGF19 (128069264): fibroblast growth factor 19 [K22603]
